D-Glutamine and D-glutamate metabolism in unclassified Clostridiales Family XIII. Incertae Sedis (metagenomic species pangenome msp_0776)
Subsystem of Gut microbiome atlas model msp_0776, a genome-scale metabolic model of unclassified Clostridiales Family XIII. Incertae Sedis (metagenomic species pangenome msp_0776). It holds 3 reactions.
The model file names no subsystems; reactions are grouped by the subsystem or pathway that their identifiers have in BiGG, VMH, KEGG or MetaCyc, so a group may be only a fragment of its pathway.

1. L-Glutamate racemase (rxn00193), EC 5.1.1.3
   L-Glutamate <-> D-Glutamate  (cytosol)

2. UDP-N-acetylmuramoyl-L-alanine:D-glutamate ligase(ADP-forming) (rxn02008), EC 6.3.2.9
   ATP + D-Glutamate + UDP-N-acetylmuramoyl-L-alanine -> ADP + Phosphate + H+ + UDP-N-acetylmuramoyl-L-alanyl-D-glutamate  (cytosol)

3. UDP-N-acetylmuramate:L-alanine ligase (ADP-forming) (rxn02286), EC 6.3.2.8
   ATP + L-Alanine + UDP-MurNAc -> ADP + Phosphate + H+ + UDP-N-acetylmuramoyl-L-alanine  (cytosol)